RNA biosynthesis > transcriptional regulation > transcriptional repression > transcriptional co-repressor (AFP/NINJA)
Solanum lycopersicum, MapMan bin assignment (PLAZA 5.0)

Identifier: 15.5.51.3
Parent bin: RNA biosynthesis > transcriptional regulation > transcriptional repression

Genes assigned to this bin (23):
LOC101247273, LOC101259390, LOC101266219, LOC101268860, LOC104646064, LOC138342082, Solyc02g030610.3, Solyc02g030620.1, Solyc02g030630.2, Solyc02g030633.1, Solyc02g030637.1, Solyc02g030650.1, Solyc02g032140.3, Solyc02g032690.1, Solyc02g032720.3, Solyc02g066850.1, Solyc02g066855.1, Solyc02g066857.1, Solyc02g066900.3, Solyc02g066905.1, Solyc02g150115.1, Solyc05g012210.4, Solyc06g083290.1
